AGORA2 Escherichia coli ERR2221318: Others
Organism: Escherichia coli ERR2221318
4 reactions and 4 genes.

reaction | equation | compartment | EC | gene rule | PMID
CRNCDH: Carnityl-CoA dehydratse | L-Carnitinyl-CoA ⇌ crotonobetainyl-CoA + Water | cytosol | 4.2.1.149 | ERR2221318.contigs.RAST.CDS.1949 | -
DHBS: 2,3-dihydroxybenzoate adenylate synthase | 2,3-Dihydroxybenzoate + ATP + proton → (2,3-Dihydroxybenzoyl)adenylate + Diphosphate | cytosol | 2.7.7.58 | ERR2221318.contigs.RAST.CDS.4050 | -
PRODTHLOX: NADPH protein-disulfide oxidoreductase | Nicotinamide adenine dinucleotide phosphate + Protein dithiol ⇌ proton + Nicotinamide adenine dinucleotide phosphate - reduced + Protein disulfide | cytosol | - | ERR2221318.contigs.RAST.CDS.2308 | -
TRDOXOX: Peptide-methionine thioredoxin-disulfide S-oxidoreductase | Water + Peptide-L-methionine + Oxidized thioredoxin ⇌ Peptide-L-methionine (R)-S-oxide + Reduced thioredoxin | cytosol | - | ERR2221318.contigs.RAST.CDS.4598 | -

Genes: ERR2221318.contigs.RAST.CDS.1949, ERR2221318.contigs.RAST.CDS.4050, ERR2221318.contigs.RAST.CDS.2308, ERR2221318.contigs.RAST.CDS.4598